phaeogem Laminaria digitata MALE: 4-methylcatechol degradation (ortho cleavage)
Organism: Laminaria digitata
3 reactions and 11 genes.

1. 3-methyl-5-oxo-2,5-dihydrofuran-2-acetate delta3-delat2-isomerase
   3-methylmuconolactone => 4-methyl-3-oxoadipate-enol-lactone  (cytosol)
   Genes: L_digitata_M_contig95250_2_1

2. R09226
   4-methyl-3-oxoadipate-enol-lactone + H2O => 4-methyl-3-oxoadipate + H+  (cytosol)
   Genes: (L_digitata_M_contig83181_2_1) or (L_digitata_M_contig57195_1_1) or (L_digitata_M_contig130956_1_1) or (L_digitata_M_contig71371_2_1) or (L_digitata_M_contig114658_1_1) or (L_digitata_M_contig72475_2_1)

3. RXN-10085
   succinyl-CoA + 4-methyl-3-oxoadipate => succinate + 4-methyl-3-oxoadipyl-CoA  (cytosol)
   Genes: (L_digitata_M_contig103848_3_1) or (L_digitata_M_contig109278_2_1 and L_digitata_M_contig38454_2_1) or (L_digitata_M_contig108849_1_1)